SULT1E1: predicted functional interactions
Reactome functional interaction network. Organism: Homo sapiens.

- SULT1E1 has a predicted functional interaction (classifier score) with SULT2B1 (0.93).